Gut microbiome atlas model msp_1180: Amino sugar and nucleotide sugar metabolism
Organism: unclassified RF39 Mollicutes (metagenomic species pangenome msp_1180)
11 reactions.
The model file names no subsystems; reactions are grouped by the subsystem or pathway that their identifiers have in BiGG, VMH, KEGG or MetaCyc, so a group may be only a fragment of its pathway.

1. Hexosaminidase (rxn00016), EC 3.2.1.52
   H2O + Chitobiose => 2 N-Acetyl-D-glucosamine  (cytosol)

2. D-Glucosamine 1-phosphate 1,6-phosphomutase (rxn01485), EC 5.4.2.10, 5.4.2.2
   D-Glucosamine1-phosphate <=> D-Glucosamine phosphate  (cytosol)

3. D-Glucosamine-6-phosphate ketol-isomerase(deaminating) (rxn00552), EC 3.5.99.6
   H2O + D-Glucosamine phosphate <=> NH3 + D-fructose-6-phosphate  (cytosol)

4. Acetyl-CoA:D-glucosamine-1-phosphate N-acetyltransferase (rxn03638), EC 2.3.1.157, 2.3.1.4
   Acetyl-CoA + D-Glucosamine1-phosphate => CoA + H+ + N-Acetyl-D-glucosamine1-phosphate  (cytosol)

5. UTP:N-acetyl-alpha-D-glucosamine-1-phosphate uridylyltransferase (rxn00293), EC 2.7.7.23
   UTP + N-Acetyl-D-glucosamine1-phosphate <=> PPi + UDP-N-acetylglucosamine  (cytosol)

6. UDP-N-acetyl-D-glucosamine 2-epimerase (rxn00297), EC 5.1.3.14
   UDP-N-acetylglucosamine <=> UDP-N-acetyl-D-mannosamine  (cytosol)

7. rxn01953, EC 3.1.4.-, 5.1.3.14
   H2O + UDP-N-acetyl-D-mannosamine => UDP + N-Acetyl-D-mannosamine  (cytosol)

8. Phosphoenolpyruvate:UDP-N-acetyl-D-glucosamine (rxn00461), EC 2.5.1.7
   UDP-N-acetylglucosamine + Phosphoenolpyruvate <=> Phosphate + H+ + UDP-N-acetylglucosamine enolpyruvate  (cytosol)

9. UDP-N-acetylmuramate:NADP+ oxidoreductase (rxn02284), EC 1.1.1.158
   NADH + H+ + UDP-N-acetylglucosamine enolpyruvate => NAD + UDP-MurNAc  (cytosol)

10. UDP-N-acetylmuramate:NADP+ oxidoreductase (rxn02285), EC 1.1.1.158
   NADPH + H+ + UDP-N-acetylglucosamine enolpyruvate => NADP + UDP-MurNAc  (cytosol)

11. N-acetylmuramate 6-phosphate hydrolase (rxn08044), EC 4.2.1.126
   H2O + MurNAc 6-phosphate => D-Lactate + N-Acetyl-D-glucosamine 6-phosphate  (cytosol)